Butanoate metabolism in Ruegeria meonggei CECT 8411
Subsystem of EMBL GEMs Ruegeria meonggei CECT 8411, a genome-scale metabolic model of Ruegeria meonggei CECT 8411. It holds 5 reactions and 3 genes.
The model file names no subsystems; reactions are grouped by the subsystem or pathway that their identifiers have in BiGG, VMH, KEGG or MetaCyc, so a group may be only a fragment of its pathway.

1. 4-hydroxybutanoyl-CoA dehydratase (4HBCOAH)
   4-Hydroxybutanoyl-CoA → H2O + Vinylacetyl-CoA  (cytosol)

2. R R  butanediol dehydrogenase (BTDD_RR), EC 1.1.1.4
   NAD+ + R R 2 3 Butanediol ⇌ H+ + NADH + R Acetoin  (cytosol)
   Genes: WP_085823077.1

3. Acetoin dehydrogenase (ACTD), EC 1.1.1.303
   NAD+ + R Acetoin → H+ + NADH + Diacetyl  (cytosol)
   Genes: WP_085824359.1

4. Acetoin dehydrogenase (ACTDa)
   NADP+ + R Acetoin → H+ + NADPH + Diacetyl  (cytosol)
   Genes: WP_085824359.1

5. HCO3 equilibration reaction (HCO3E), EC 4.2.1.1
   CO2 + H2O ⇌ H+ + Bicarbonate  (cytosol)
   Genes: WP_085822537.1 (can also be spontaneous)

Genes: WP_085824359.1, WP_085823077.1, WP_085822537.1